Glycolysis in Halococcus saccharolyticus DSM 5350

Class: Carbohydrate degradation. Proteins placed by automatic annotation (unreviewed entries).

Sub-pathway: D-glyceraldehyde 3-phosphate and glycerone phosphate from D-glucose
Step 2 of 4: glucose-6-phosphate isomerase (EC 5.3.1.9). Genes: pgi (C449_14172, M0MBK9)
  alpha-D-glucose 6-phosphate = beta-D-fructose 6-phosphate [RHEA:11816]

Sub-pathway: D-glyceraldehyde 3-phosphate from glycerone phosphate
Step 1 of 1: triose-phosphate isomerase (EC 5.3.1.1). Genes: tpiA (C449_02507, M0MN19)
  D-glyceraldehyde 3-phosphate = dihydroxyacetone phosphate [RHEA:18585]

Sub-pathway: pyruvate from D-glyceraldehyde 3-phosphate
Step 1 of 5: glyceraldehyde-3-phosphate dehydrogenase (phosphorylating) (EC 1.2.1.12); glyceraldehyde-3-phosphate dehydrogenase (NAD(P)(+)) (phosphorylating) (EC 1.2.1.59). Genes: gap (C449_15472, M0MFB7)
  D-glyceraldehyde 3-phosphate + phosphate + NAD(+) = (2R)-3-phospho-glyceroyl phosphate + NADH + H(+) [RHEA:10300]
  D-glyceraldehyde 3-phosphate + phosphate + NADP(+) = (2R)-3-phospho-glyceroyl phosphate + NADPH + H(+) [RHEA:10296]
Step 2 of 5: phosphoglycerate kinase (EC 2.7.2.3). Genes: pgk (C449_02677, M0MRK0)
  (2R)-3-phosphoglycerate + ATP = (2R)-3-phospho-glyceroyl phosphate + ADP [RHEA:14801]
Step 3 of 5: phosphoglycerate mutase (2,3-diphosphoglycerate-dependent) (EC 5.4.2.11); phosphoglycerate mutase (2,3-diphosphoglycerate-independent) (EC 5.4.2.12). Genes: gpmI (C449_15112, M0MF52)
  (2R)-2-phosphoglycerate = (2R)-3-phosphoglycerate [RHEA:15901]
Step 4 of 5: phosphopyruvate hydratase (EC 4.2.1.11). Genes: eno (C449_01846, M0MRT4)
  (2R)-2-phosphoglycerate = phosphoenolpyruvate + H2O [RHEA:10164]
Step 5 of 5: pyruvate kinase (EC 2.7.1.40). Genes: C449_17456 (M0M9D2), C449_05282 (M0MKB2)
  pyruvate + ATP = phosphoenolpyruvate + ADP + H(+) [RHEA:18157]
